One subsystem of AGORA2 Staphylococcus lugdunensis ACS 027 V Sch2, a genome-scale metabolic model of Staphylococcus lugdunensis ACS 027 V Sch2, version 2.01: 4 reactions and 11 genes.

- L-citrulline + H2O + 2 H+ ⇌ CO2 + Ammonium + Ornithine in the cytosol. L Citrulline N5 carbamoyldihydrolase, encoded by AL499_RS11620 [WP_002477931.1] or HMPREF9308_RS11725 or WP_002479000.1 or HMPREF9308_RS08465 or HMPREF9308_RS00240. MetaNetX MNXR93673.
- L-arginine + Glycine ⇌ guanidinoacetic acid + Ornithine in the cytosol. Glycine Amidinotransferase, Cytosolic (EC 2.1.4.1), encoded by WP_002478004.1 or HMPREF9308_RS00970. MetaNetX MNXR100312.
- H+ + Ornithine → CO2 + Putrescine in the cytosol. Ornithine Decarboxylase (EC 4.1.1.17), encoded by (HMPREF9308_RS08640 or speC [WP_002460725.1]) or (WP_002478212.1 or HMPREF9308_RS02630). Rhea 22967; KEGG R00670; MetaNetX MNXR102209.
- L-Glutamate 5-semialdehyde → 1-Pyrroline-5-carboxylate + H2O + H+ in the cytosol. L-Glutamate 5-Semialdehyde Dehydratase (Spontaneous), no gene assigned. Rhea 28237; KEGG R03314; MetaNetX MNXR99897.

Genes: AL499_RS11620, HMPREF9308_RS11725, WP_002479000.1, HMPREF9308_RS08465, HMPREF9308_RS00240, WP_002478004.1, HMPREF9308_RS00970, HMPREF9308_RS08640, speC, WP_002478212.1, HMPREF9308_RS02630

Subsystem: Urea cycle